# RNA processing > organelle machinery > post-transcriptional gene expression regulation > plastidial RNA processing factor (PPR287)

Organism: Triticum aestivum
Source: MapMan bin assignment (PLAZA 5.0)

Genes assigned to this bin (3):
- LOC123080962 (pentatricopeptide repeat-containing protein At3g59040)
- LOC123172480 (pentatricopeptide repeat-containing protein At3g59040)
- LOC123063655 (pentatricopeptide repeat-containing protein At3g59040)

Identifier: 16.11.5.6
Parent bin: RNA processing > organelle machinery > post-transcriptional gene expression regulation
